Glycolysis in Rhododendron simsii

Class: Carbohydrate degradation. Proteins placed by automatic annotation (unreviewed entries).

Sub-pathway: D-glyceraldehyde 3-phosphate and glycerone phosphate from D-glucose
Step 1 of 4: hexokinase (EC 2.7.1.1). Genes: RHSIM_Rhsim05G0039500 (A0A834GWI9), RHSIM_Rhsim03G0236500 (A0A834LSD2)
  a D-hexose + ATP = a D-hexose 6-phosphate + ADP + H(+) [RHEA:22740]
  D-fructose + ATP = D-fructose 6-phosphate + ADP + H(+) [RHEA:16125]
Step 2 of 4: glucose-6-phosphate isomerase (EC 5.3.1.9). Genes: pgi (RHSIM_Rhsim06G0034400, A0A834LJD1), pgi (RHSIM_Rhsim06G0073600, A0A834LMH3)
  alpha-D-glucose 6-phosphate = beta-D-fructose 6-phosphate [RHEA:11816]
Step 3 of 4: diphosphate--fructose-6-phosphate 1-phosphotransferase (EC 2.7.1.90). Genes: PFP-BETA (RHSIM_Rhsim13G0149800, A0A834FZ26), PFP-BETA (RHSIM_Rhsim06G0166600, A0A834LMV7)
  beta-D-fructose 6-phosphate + diphosphate = beta-D-fructose 1,6-bisphosphate + phosphate + H(+) [RHEA:13613]
Step 3 of 4: 6-phosphofructokinase (EC 2.7.1.11). Genes: PFK (RHSIM_Rhsim10G0171500, A0A834GC39), PFK (RHSIM_Rhsim07G0145200, A0A834GNY9), RHSIM_Rhsim02G0088500 (A0A834HBA7), PFK (RHSIM_Rhsim03G0235700, A0A834HE53), RHSIM_Rhsim03G0161300 (A0A834LST5)
  beta-D-fructose 6-phosphate + ATP = beta-D-fructose 1,6-bisphosphate + ADP + H(+) [RHEA:16109]
Step 4 of 4: fructose-bisphosphate aldolase (EC 4.1.2.13). Genes: RHSIM_Rhsim12G0087800 (A0A834G3N1), RHSIM_Rhsim12G0087900 (A0A834G4J2), RHSIM_Rhsim11G0183800 (A0A834G7L1), RHSIM_Rhsim04G0044200 (A0A834H1V1), RHSIM_Rhsim04G0009800 (A0A834H8M9), RHSIM_Rhsim04G0135600 (A0A834LQ39)
  beta-D-fructose 1,6-bisphosphate = D-glyceraldehyde 3-phosphate + dihydroxyacetone phosphate [RHEA:14729]

Sub-pathway: pyruvate from D-glyceraldehyde 3-phosphate
Step 3 of 5: phosphoglycerate mutase (2,3-diphosphoglycerate-dependent) (EC 5.4.2.11); phosphoglycerate mutase (2,3-diphosphoglycerate-independent) (EC 5.4.2.12). Genes: RHSIM_Rhsim12G0013400 (A0A834G3A7), RHSIM_Rhsim05G0234700 (A0A834H0E9)
  (2R)-2-phosphoglycerate = (2R)-3-phosphoglycerate [RHEA:15901]
Step 5 of 5: pyruvate kinase (EC 2.7.1.40). Genes: RHSIM_RhsimUnG0239100 (A0A834FTE9), RHSIM_RhsimUnG0220700 (A0A834FUJ5), RHSIM_RhsimUnG0170300 (A0A834FWW1), RHSIM_Rhsim11G0149900 (A0A834G5A9), RHSIM_Rhsim09G0202700 (A0A834GCG1), RHSIM_Rhsim09G0144400 (A0A834GCH4), RHSIM_Rhsim07G0124000 (A0A834GLX1), RHSIM_Rhsim07G0123800 (A0A834GTY9), RHSIM_Rhsim04G0086100 (A0A834H1S1), RHSIM_Rhsim03G0083600 (A0A834H3Q3), RHSIM_Rhsim03G0200800 (A0A834H7U5), RHSIM_Rhsim01G0001000 (A0A834HCP7), RHSIM_Rhsim03G0196800 (A0A834HJJ6), RHSIM_Rhsim02G0031500 (A0A834HN43), RHSIM_Rhsim13G0234600 (A0A834L639), RHSIM_Rhsim04G0136600 (A0A834LPW2)
  pyruvate + ATP = phosphoenolpyruvate + ADP + H(+) [RHEA:18157]

Not placed at a step:
Other members. Genes: RHSIM_RhsimUnG0174600 (A0A834FU53), RHSIM_Rhsim13G0074400 (A0A834G486), RHSIM_Rhsim08G0014700 (A0A834GJ62), PFP-ALPHA (RHSIM_Rhsim06G0002000, A0A834GQ77), RHSIM_Rhsim04G0151400 (A0A834H2N8), RHSIM_Rhsim03G0081900 (A0A834HJ61), RHSIM_Rhsim02G0155700 (A0A834HK67), RHSIM_Rhsim11G0054300 (A0A834LAM7), RHSIM_Rhsim06G0021800 (A0A834LNW5), RHSIM_Rhsim03G0171300 (A0A834LTJ3), RHSIM_Rhsim02G0109700 (A0A834LTN9)
